Organism: Ornithinimicrobium humiphilum. Proteins placed by automatic annotation (unreviewed entries).

Other members. Genes: FB476_2471 (A0A543KR56)

Pathway: methylamine degradation (one-carbon metabolism) in Ornithinimicrobium humiphilum.
